Organism: Castanea mollissima
Source: PlantRegMap (part 1 of 2)

Genes with the motif in their promoter (2406):
g43536, g68004, g38036, g31453, g43052, g40385, g74081, maker-scaffold03739-snap-gene-0.12, g18487, g42931, g27531, g24504, augustus_masked-scaffold06421-abinit-gene-0.2, g53268, g73037, g51783, g17633, maker-scaffold03327-augustus-gene-0.21, g17705, g27055, g18733, g1892, g10297, maker-scaffold10874-augustus-gene-0.6, augustus_masked-scaffold05351-abinit-gene-0.4,
g28730, augustus_masked-scaffold24264-abinit-gene-0.0, g51041, g16546, g57104, augustus_masked-scaffold01070-abinit-gene-0.2, augustus_masked-scaffold02317-abinit-gene-0.5, g50000, g13417, g3715, maker-scaffold13731-augustus-gene-0.3, augustus_masked-scaffold01149-abinit-gene-0.11, g36317, g16593, g80187, augustus_masked-scaffold01008-abinit-gene-0.0, g55513, g4775, g52634, augustus_masked-scaffold06442-abinit-gene-0.1, g65046, g6826, maker-scaffold00012-augustus-gene-1.34, g37339, g59328,
g63933, maker-scaffold03576-snap-gene-0.15, g5123, g68690, g25117, g22672, g66653, g43778, g15399, g7513, g20805, g74137, augustus_masked-scaffold00485-abinit-gene-0.10, g47449, g61783, g70568, g42952, maker-scaffold00857-augustus-gene-0.43, g43363, g56291, maker-scaffold04430-augustus-gene-0.15, g32425, g63323, g76803, augustus_masked-scaffold02813-abinit-gene-0.2,
g41650, g40275, g78897, g41880, g6395, augustus_masked-scaffold00939-abinit-gene-0.7, maker-scaffold04757-snap-gene-0.19, g26536, augustus_masked-scaffold37781-abinit-gene-0.0, maker-scaffold08289-snap-gene-0.12, maker-scaffold01849-augustus-gene-0.28, g34494, g17824, g30260, g5653, g68839, g48276, g55082, g21646, g11779, maker-scaffold01663-augustus-gene-0.29, g68416, g31481, g47310, g13008,
g18209, maker-scaffold02121-augustus-gene-0.22, g32585, g52117, g10470, g73547, maker-scaffold18916-snap-gene-0.5, g48522, maker-scaffold07568-augustus-gene-0.16, augustus_masked-scaffold02469-abinit-gene-0.7, g5584, g80049, g72806, g63043, g50232, g14622, g19928, g35343, maker-scaffold17055-augustus-gene-0.4, maker-scaffold11243-augustus-gene-0.4, g39089, maker-scaffold05636-augustus-gene-0.11, g72109, augustus_masked-scaffold09787-abinit-gene-0.0, g20680,
augustus_masked-scaffold00711-abinit-gene-0.5, g58443, g27116, g41233, g4289, g42649, g26743, snap_masked-scaffold04584-abinit-gene-0.6, g69364, g21054, g13913, g32207, g46468, g60012, g61381, g35283, g78479, g27062, g45717, maker-scaffold03724-augustus-gene-0.23, g9976, g7966, maker-scaffold00181-snap-gene-0.40, g10523, g56616,
g57433, g49467, g40000, maker-scaffold06948-snap-gene-0.18, g66094, g69218, g9372, maker-scaffold06699-snap-gene-0.10, g33953, g2287, g78842, g44093, g3393, g49813, maker-scaffold02730-augustus-gene-0.31, g68888, g18685, g33392, g11173, g376, g46230, g47801, g44920, g12803, augustus_masked-scaffold27461-abinit-gene-0.0,
maker-scaffold09312-snap-gene-0.15, g45395, g22094, g32643, g12377, g41147, maker-scaffold03091-augustus-gene-0.21, g42779, g67509, g12205, maker-scaffold39364-snap-gene-0.3, maker-scaffold01725-augustus-gene-0.29, g3208, g1781, g172, g78252, g70014, g8044, g59810, maker-scaffold30581-augustus-gene-0.4, g36205, g9233, g49180, g61455, g67218,
g64247, maker-scaffold00900-snap-gene-0.41, g45598, g13568, maker-scaffold04231-augustus-gene-0.27, g74748, maker-scaffold00436-augustus-gene-0.32, g44718, g3290, g47309, g2746, augustus_masked-scaffold08515-abinit-gene-0.0, g56873, maker-scaffold12445-augustus-gene-0.9, g22720, augustus_masked-scaffold34566-abinit-gene-0.0, g59900, augustus_masked-scaffold00501-abinit-gene-0.3, g11240, augustus_masked-scaffold00896-abinit-gene-0.3, augustus_masked-scaffold07272-abinit-gene-0.4, g34318, maker-scaffold01076-snap-gene-0.35, g14070, g56211,
g44239, g21491, g5752, g7018, g11817, g27994, g26241, g42767, maker-scaffold20276-augustus-gene-0.5, maker-scaffold01253-augustus-gene-0.22, g78548, g33838, snap_masked-scaffold31326-abinit-gene-0.2, g65490, g51552, g48452, maker-scaffold03121-augustus-gene-0.26, g59331, g29549, maker-scaffold13732-augustus-gene-0.9, g22551, g22101, g51327, g43401, g73818,
maker-scaffold01750-augustus-gene-0.33, g35059, augustus_masked-scaffold14844-abinit-gene-0.0, g62904, g53054, g21341, g35882, maker-scaffold04745-augustus-gene-0.13, g19095, maker-scaffold06743-snap-gene-0.20, g55486, g45121, maker-scaffold05972-snap-gene-0.13, g34801, maker-scaffold00918-augustus-gene-0.38, g74126, g67397, g4174, snap_masked-scaffold07256-abinit-gene-0.6, maker-scaffold15698-snap-gene-0.0, g70177, g32755, g36512, g66736, maker-scaffold21482-augustus-gene-0.4,
g13680, g29191, g28108, g12360, g22780, g30314, g75231, g48521, g51241, g46734, snap_masked-scaffold11361-abinit-gene-0.0, g63799, augustus_masked-scaffold01650-abinit-gene-0.4, g3368, g45458, g32524, g5897, maker-scaffold00157-augustus-gene-0.49, g47943, augustus_masked-scaffold14399-abinit-gene-0.1, g60479, maker-scaffold00217-augustus-gene-0.31, g26335, maker-scaffold05418-augustus-gene-0.13, maker-scaffold09218-snap-gene-0.11,
augustus_masked-scaffold04911-abinit-gene-0.0, g32950, g26020, g65541, g33988, g18703, g784, g45796, g47205, g52573, g18098, g10106, maker-scaffold19255-augustus-gene-0.3, maker-scaffold04626-augustus-gene-0.2, g31799, g13787, g8432, g56751, g68573, maker-scaffold07757-augustus-gene-0.9, g64756, maker-scaffold01191-augustus-gene-0.45, g3159, g72337, g71097,
g18796, g22371, g52877, maker-scaffold07854-snap-gene-0.22, g10166, snap_masked-scaffold00003-abinit-gene-2.14, g47226, g37797, maker-scaffold04609-snap-gene-0.29, g2978, g73361, g4075, g58547, g21352, g13015, g19451, g24438, g64224, augustus_masked-scaffold01607-abinit-gene-0.0, g42744, g34525, g75375, g3833, maker-scaffold15249-augustus-gene-0.2, g30745,
augustus_masked-scaffold02573-abinit-gene-0.8, g26914, g29789, g49607, g15551, g40228, g51614, augustus_masked-scaffold00474-abinit-gene-1.0, g6470, g49843, g78319, maker-scaffold30125-snap-gene-0.9, g66772, g56522, g922, g60399, g12441, g37794, g65588, g70916, snap_masked-scaffold15495-abinit-gene-0.2, g49513, g13263, augustus_masked-scaffold01916-abinit-gene-0.2, g65002,
g46177, g46768, maker-scaffold02703-augustus-gene-0.16, g48596, maker-scaffold08541-snap-gene-0.10, g2485, g71788, g69139, g43721, maker-scaffold00441-augustus-gene-1.20, g22564, maker-scaffold07638-snap-gene-0.10, maker-scaffold01410-augustus-gene-0.37, g49735, maker-scaffold03418-snap-gene-0.27, g4516, g56796, g16990, g20145, g64182, g22790, g26248, g47071, g63179, g10264,
g13010, snap_masked-scaffold01577-abinit-gene-0.18, maker-scaffold05822-snap-gene-0.9, snap_masked-scaffold09957-abinit-gene-0.9, g67410, g7821, g78071, g27, g38398, maker-scaffold18376-snap-gene-0.4, g44484, g39699, g56798, maker-scaffold05713-snap-gene-0.18, g57881, g31448, g26159, augustus_masked-scaffold00664-abinit-gene-0.9, g47771, g20150, g7449, g18546, g39769, g40967, g57882,
maker-scaffold30729-augustus-gene-0.0, maker-scaffold07175-augustus-gene-0.11, maker-scaffold01590-augustus-gene-0.40, g70924, g44424, g17700, g1335, g43848, g78841, g79207, g9441, g63664, g43735, g64269, augustus_masked-scaffold03454-abinit-gene-0.6, g29223, g76223, g49811, g34878, maker-scaffold03843-augustus-gene-0.14, g63125, g10779, g29561, g10346, g63113,
g24373, g68021, maker-scaffold04044-snap-gene-0.23, g50646, snap_masked-scaffold11786-abinit-gene-0.1, maker-scaffold05792-augustus-gene-0.11, g70466, maker-scaffold17928-augustus-gene-0.3, g20376, g78089, g54032, g54760, g65275, augustus_masked-scaffold09474-abinit-gene-0.0, g12088, g28166, g74487, g28477, maker-scaffold02868-snap-gene-0.20, maker-scaffold15870-augustus-gene-0.6, g41868, augustus_masked-scaffold02892-abinit-gene-0.6, maker-scaffold00866-augustus-gene-0.41, g61293, maker-scaffold22553-augustus-gene-0.1,
augustus_masked-scaffold13587-abinit-gene-0.0, g42555, g23025, g55069, g19383, g48703, augustus_masked-scaffold05905-abinit-gene-0.3, g5319, g15263, augustus_masked-scaffold15100-abinit-gene-0.0, g72556, snap_masked-scaffold10828-abinit-gene-0.7, g46489, g74749, maker-scaffold03777-augustus-gene-0.24, g6697, augustus_masked-scaffold16431-abinit-gene-0.1, g50969, maker-scaffold00542-snap-gene-0.38, g78955, g29333, g78543, g57690, maker-scaffold11583-augustus-gene-0.6, g36250,
g57549, maker-scaffold02361-augustus-gene-0.13, g17715, g51658, g27822, maker-scaffold06560-snap-gene-0.17, maker-scaffold14142-augustus-gene-0.6, g63020, g15774, maker-scaffold00058-snap-gene-0.45, g74907, g45253, augustus_masked-scaffold00405-abinit-gene-0.15, snap_masked-scaffold15745-abinit-gene-0.4, g38567, maker-scaffold20114-augustus-gene-0.2, g61208, maker-scaffold01286-augustus-gene-0.15, g50337, g3964, g62516, g28612, g31247, g10655, g12178,
g22113, g24616, maker-scaffold27840-snap-gene-0.3, g39426, g22954, maker-scaffold09856-augustus-gene-0.7, g40802, g2299, g44360, g69944, g1944, g62258, g9688, g66706, maker-scaffold05712-augustus-gene-0.11, g6848, g9648, maker-scaffold18979-snap-gene-0.4, g67061, g25950, g39293, g50336, g26575, g28775, augustus_masked-scaffold01064-abinit-gene-0.12,
g72344, g30019, g321, g48917, augustus_masked-scaffold10172-abinit-gene-0.7, g42703, g10061, maker-scaffold23546-snap-gene-0.4, g61009, g20675, g20026, augustus_masked-scaffold00037-abinit-gene-1.21, maker-scaffold08638-snap-gene-0.12, g37545, g6828, g78227, maker-scaffold00586-augustus-gene-0.42, g48417, maker-scaffold10242-snap-gene-0.8, g23112, g64924, g57178, g68783, g36530, g23512,
g44977, g56957, maker-scaffold03097-augustus-gene-0.27, augustus_masked-scaffold03497-abinit-gene-0.1, g56044, g29129, maker-scaffold00624-augustus-gene-0.30, g52469, g7193, g19649, g55378, g79047, g75103, augustus_masked-scaffold35428-abinit-gene-0.0, g10627, g58438, g46180, g17883, maker-scaffold01228-snap-gene-0.69, g77436, g47367, snap_masked-scaffold07390-abinit-gene-0.3, g51553, g9092, g48301,
augustus_masked-scaffold05755-abinit-gene-0.4, g54016, g32499, g23935, g16848, g2796, g26489, g35601, g59926, g76926, g35589, maker-scaffold00344-snap-gene-1.15, g21503, maker-scaffold01838-augustus-gene-0.29, g31829, snap_masked-scaffold01324-abinit-gene-0.27, g69882, g27613, g16604, maker-scaffold00881-augustus-gene-0.32, g24432, g65403, g23073, g47627, g34377,
maker-scaffold02210-snap-gene-0.26, g9635, maker-scaffold08165-augustus-gene-0.10, maker-scaffold02062-augustus-gene-0.29, g59662, g11644, g48225, maker-scaffold01265-snap-gene-0.37, maker-scaffold03834-augustus-gene-0.13, g55521, g43087, g12607, g6867, g27319, g25431, maker-scaffold14263-augustus-gene-0.2, maker-scaffold06925-augustus-gene-0.9, maker-scaffold02511-augustus-gene-0.12, g56646, g78040, g19792, g57405, g64864, maker-scaffold00372-snap-gene-0.41, g25499,
g55132, g6232, g18041, maker-scaffold06355-snap-gene-0.14, g78213, maker-scaffold00135-augustus-gene-0.37, g45061, maker-scaffold16728-snap-gene-0.3, g38055, g6531, g56513, g61, maker-scaffold06321-augustus-gene-0.13, g61230, g48092, g10843, snap_masked-scaffold36230-abinit-gene-0.0, g49352, g24768, g33917, g40187, maker-scaffold10425-snap-gene-0.9, augustus_masked-scaffold20934-abinit-gene-0.1, maker-scaffold04266-snap-gene-0.12, g54174,
g21296, maker-scaffold12150-snap-gene-0.9, g11879, g67026, g22252, g12170, maker-scaffold02041-snap-gene-0.39, g16713, g49992, g69829, g50611, augustus_masked-scaffold18651-abinit-gene-0.0, g2174, augustus_masked-scaffold00431-abinit-gene-0.11, g22890, augustus_masked-scaffold12868-abinit-gene-0.1, g10740, g55113, g65857, g22755, g52368, maker-scaffold08594-snap-gene-0.10, g2275, g14340, g78070,
g76835, g46212, maker-scaffold10102-snap-gene-0.8, g28293, g44212, g10030, g38467, g37945, maker-scaffold02851-augustus-gene-0.23, g75891, g30383, g31525, g46026, g30202, g27692, g2434, g35834, maker-scaffold03834-augustus-gene-0.14, maker-scaffold18060-augustus-gene-0.1, g19134, g20367, g1107, maker-scaffold06836-snap-gene-0.14, g14073, g27120,
g42677, g23413, g60687, g29738, g22430, g15049, g55067, g49379, g54703, g59007, g1727, g56669, g11739, g2063, augustus_masked-scaffold08341-abinit-gene-0.1, g45887, g63794, maker-scaffold12058-snap-gene-0.9, g74566, g65449, g45607, maker-scaffold00009-augustus-gene-0.37, g73777, g16864, g50491,
g6514, maker-scaffold00402-augustus-gene-1.21, g18060, maker-scaffold06385-snap-gene-0.18, g18071, g29106, maker-scaffold05721-augustus-gene-0.23, g13589, g73234, g30305, maker-scaffold04269-augustus-gene-0.24, g5936, g13288, maker-scaffold03649-augustus-gene-0.18, maker-scaffold02753-augustus-gene-0.25, g47804, g34952, g18956, snap_masked-scaffold01771-abinit-gene-0.9, g27252, g6140, g67130, g12219, g78910, snap_masked-scaffold00180-abinit-gene-0.16,
snap_masked-scaffold34579-abinit-gene-0.3, g69275, augustus_masked-scaffold02385-abinit-gene-0.6, maker-scaffold00805-snap-gene-0.63, g40815, g67944, g7560, g32517, g74318, g22639, g29131, g62848, g15744, g7655, maker-scaffold01106-augustus-gene-0.43, g36886, g38431, snap_masked-scaffold11416-abinit-gene-0.12, maker-scaffold04280-augustus-gene-0.28, g9685, g39502, g40503, g13936, augustus_masked-scaffold01038-abinit-gene-0.4, g51598,
g34720, maker-scaffold07815-snap-gene-0.9, g21286, g9180, g63619, augustus_masked-scaffold01289-abinit-gene-0.10, g12255, g49538, g39091, g7369, g24481, maker-scaffold00506-augustus-gene-0.28, g36806, g28792, g18058, g37768, g12238, g58076, g36261, snap_masked-scaffold05808-abinit-gene-0.14, augustus_masked-scaffold07607-abinit-gene-0.4, g19172, g18459, g60716, g6966,
g18089, maker-scaffold03237-augustus-gene-0.9, g19018, g40091, g16498, g52288, maker-scaffold11950-augustus-gene-0.8, g68054, g60794, g20682, maker-scaffold09926-augustus-gene-0.6, g35627, g27100, g50847, g3496, g43910, maker-scaffold16845-augustus-gene-0.6, g57907, g12030, g76691, g35635, g19611, g43589, g25401, g67317,
g72555, maker-scaffold20962-snap-gene-0.3, g6534, g13013, maker-scaffold04325-augustus-gene-0.6, g53990, maker-scaffold18125-snap-gene-0.2, g44796, g40106, maker-scaffold19230-augustus-gene-0.6, g34798, g48705, g49029, maker-scaffold02385-snap-gene-0.21, g50848, g10776, augustus_masked-scaffold00072-abinit-gene-0.3, g33749, g51275, g73311, maker-scaffold00293-augustus-gene-0.34, g60233, g33503, g23342, g7703,
g56345, g16592, g16963, g50942, maker-scaffold09188-augustus-gene-0.6, g22380, g11274, maker-scaffold02794-augustus-gene-0.15, g31390, g72577, g41113, g62213, g49665, g40134, g25597, g22909, g65306, maker-scaffold08568-augustus-gene-0.7, maker-scaffold03453-snap-gene-0.15, maker-scaffold02127-snap-gene-0.21, g50755, g64567, g36348, g49265, g37792,
g13017, g42365, maker-scaffold01436-snap-gene-0.33, g2870, g70694, g68714, g41820, g68144, g58592, g15257, snap_masked-scaffold10615-abinit-gene-0.4, g56155, g77230, g49138, g2572, maker-scaffold01532-augustus-gene-0.22, g7831, maker-scaffold00120-snap-gene-1.41, g16547, snap_masked-scaffold01911-abinit-gene-0.23, g36388, g27236, maker-scaffold04086-snap-gene-0.23, g23789, g16916,
maker-scaffold00011-augustus-gene-2.40, g35044, g25371, g16641, g27710, g26331, g16516, maker-scaffold04874-augustus-gene-0.8, g6951, g49060, g30973, maker-scaffold08205-augustus-gene-0.12, g29088, g18040, g54468, g75621, g33158, g41003, maker-scaffold03587-augustus-gene-0.14, maker-scaffold37042-augustus-gene-0.2, g62706, g33130, g10611, g40277, maker-scaffold25199-augustus-gene-0.2,
g30591, g16142, g71640, g53698, g75608, maker-scaffold03548-snap-gene-0.21, g48650, g3784, augustus_masked-scaffold01182-abinit-gene-0.14, maker-scaffold03622-snap-gene-0.28, g11533, g65582, g44973, g26339, augustus_masked-scaffold07068-abinit-gene-0.1, g72780, g35123, g26673, g6394, g3246, g53459, g11307, snap_masked-scaffold40299-abinit-gene-0.2, g41548, maker-scaffold04206-snap-gene-0.33,
g39425, g8129, g13758, snap_masked-scaffold10098-abinit-gene-0.4, g67491, g14702, maker-scaffold09288-augustus-gene-0.6, g38466, maker-scaffold04093-snap-gene-0.26, g36752, maker-scaffold01019-augustus-gene-0.32, g35093, g16656, g58757, g25645, g56904, g74381, augustus_masked-scaffold28594-abinit-gene-0.0, g20808, g28099, maker-scaffold00519-augustus-gene-0.39, g33188, g20193, g41837, g38841,
g20471, g60514, g4368, g29386, augustus_masked-scaffold03498-abinit-gene-0.11, g32127, g24937, g61581, g44050, g69405, g7536, g14883, g22230, snap_masked-scaffold04712-abinit-gene-0.11, g64730, g20690, g68302, g28900, augustus_masked-scaffold01939-abinit-gene-0.7, g32183, maker-scaffold15370-augustus-gene-0.4, g26019, g1465, g14792, snap_masked-scaffold08045-abinit-gene-0.3,
maker-scaffold06691-snap-gene-0.13, g21256, g59577, augustus_masked-scaffold04061-abinit-gene-0.3, maker-scaffold02629-snap-gene-0.17, g1953, g47522, g16364, g16798, maker-scaffold01769-augustus-gene-0.43, g76802, snap_masked-scaffold04309-abinit-gene-0.9, g13835, g24357, g18910, maker-scaffold02690-snap-gene-0.16, g62795, g15155, g19565, maker-scaffold10034-augustus-gene-0.16, g43698, g24203, maker-scaffold07005-augustus-gene-0.14, g71200, g40430,
g56595, augustus_masked-scaffold03608-abinit-gene-0.5, g998, g2949, maker-scaffold01317-augustus-gene-0.31, g24668, g13528, g56604, g61274, g7656, g67842, g69089, g37110, g45433, g30751, maker-scaffold02668-snap-gene-0.26, g64513, g34066, g74780, g75672, g34811, g35940, g49410, g39727, g58713,
g18563, g681, g62842, g46663, g15333, g14402, g30739, g7642, augustus_masked-scaffold00494-abinit-gene-0.12, g76771, g70524, g64659, g65966, g3528, g14460, g21287, g35577, g17430, g14905, g78015, g23657, maker-scaffold02203-augustus-gene-0.24, g37911, g15974, augustus_masked-scaffold36019-abinit-gene-0.0,
maker-scaffold00206-snap-gene-0.52, maker-scaffold04064-augustus-gene-0.22, g53711, g16671, g55916, g32812, g8804, maker-scaffold06643-snap-gene-0.6, augustus_masked-scaffold07720-abinit-gene-0.0, g50223, augustus_masked-scaffold00885-abinit-gene-0.1, g18642, g67114, g5784, g63492, maker-scaffold00419-snap-gene-0.39, g64863, augustus_masked-scaffold04914-abinit-gene-0.6, augustus_masked-scaffold02165-abinit-gene-0.0, g11835, g39344, augustus_masked-scaffold07760-abinit-gene-0.2, g29548, g43512, g79048,
g33413, g32044, g61863, maker-scaffold00961-snap-gene-0.27, g19765, g14147, g63119, g62483, g66982, g41173, g28976, g40180, maker-scaffold04167-augustus-gene-0.16, g29646, maker-scaffold00329-augustus-gene-0.40, maker-scaffold05944-augustus-gene-0.24, maker-scaffold00971-snap-gene-0.48, maker-scaffold01294-snap-gene-0.32, g31643, maker-scaffold05755-augustus-gene-0.17, g23513, g15763, g36821, g34485, g24477,
g21770, g78473, g80342, g2484, g16167, g65, augustus_masked-scaffold08436-abinit-gene-0.0, g16759, g68794, g25898, g35272, maker-scaffold00109-augustus-gene-1.24, g44523, g9668, g14104, g17438, g16609, g6237, g17985, g56870, augustus_masked-scaffold02552-abinit-gene-0.0, g47339, g40852, g77036, augustus_masked-scaffold07749-abinit-gene-0.1,
augustus_masked-scaffold00840-abinit-gene-0.4, maker-scaffold19125-augustus-gene-0.2, g21852, g16050, g38144, g45731, maker-scaffold07949-snap-gene-0.12, maker-scaffold00618-snap-gene-0.46, g53010, maker-scaffold05691-augustus-gene-0.12, g68052, snap_masked-scaffold01219-abinit-gene-0.11, g27794, maker-scaffold10828-snap-gene-0.12, augustus_masked-scaffold00263-abinit-gene-0.3, g47493, g75682, maker-scaffold02077-augustus-gene-0.42, g77437, maker-scaffold02933-snap-gene-0.14, maker-scaffold03445-augustus-gene-0.18, g28125, g11171, maker-scaffold25485-augustus-gene-0.7, maker-scaffold00567-augustus-gene-0.49,
g53151, g19926, g13672, g11617, maker-scaffold04586-snap-gene-0.14, g27967, maker-scaffold00774-augustus-gene-0.49, g35140, g17447, maker-scaffold02916-augustus-gene-0.19, g16141, g40799, maker-scaffold13075-snap-gene-0.7, g22765, g77607, g36210, g9309, g22779, g25578, augustus_masked-scaffold10561-abinit-gene-0.3, g23076, g14117, augustus_masked-scaffold16923-abinit-gene-0.0, maker-scaffold00712-snap-gene-0.47, g320

Regulon: maker-scaffold00681-snap-gene-0.20 targets
